Pathway: Valine, leucine and isoleucine degradation - Phytobacter ursingii
KEGG pathway kin00280
Organism: Phytobacter ursingii (Prokaryotes > Bacteria > Enterobacteria > Phytobacter)
Genes are placed on KEGG's reference pathway by orthology. The organism may not use every step.
Class: Metabolism > Amino acid metabolism

[Reactions]
  L-Leucine <=> 4-Methyl-2-oxopentanoate. L-Leucine + 2-Oxoglutarate <=> 4-Methyl-2-oxopentanoate + L-Glutamate (R01090, EC 2.6.1.42). Catalysed by branched-chain amino acid aminotransferase: AB182_24335.
  Enzyme N6-(dihydrolipoyl)lysine => Enzyme N6-(lipoyl)lysine. Enzyme N6-(dihydrolipoyl)lysine + NAD+ <=> Enzyme N6-(lipoyl)lysine + NADH + H+ (R07618, EC 1.8.1.4). Catalysed by dihydrolipoyl dehydrogenase: AB182_21130.
  2-Methylbut-2-enoyl-CoA => (2S,3S)-3-Hydroxy-2-methylbutanoyl-CoA. (2S,3S)-3-Hydroxy-2-methylbutanoyl-CoA <=> 2-Methylbut-2-enoyl-CoA + H2O (R04204, EC 4.2.1.17). Catalysed by 3-hydroxyacyl-CoA dehydrogenase / enoyl-CoA hydratase / 3-hydroxybutyryl-CoA epimerase: fadJ (AB182_06685); 3-hydroxyacyl-CoA dehydrogenase / enoyl-CoA hydratase / 3-hydroxybutyryl-CoA epimerase / enoyl-CoA isomerase: fadB (AB182_23945).
  (2S,3S)-3-Hydroxy-2-methylbutanoyl-CoA <=> 2-Methylacetoacetyl-CoA. (2S,3S)-3-Hydroxy-2-methylbutanoyl-CoA + NAD+ <=> 2-Methylacetoacetyl-CoA + NADH + H+ (R04203, EC 1.1.1.35). Catalysed by 3-hydroxyacyl-CoA dehydrogenase / enoyl-CoA hydratase / 3-hydroxybutyryl-CoA epimerase: fadJ; 3-hydroxyacyl-CoA dehydrogenase / enoyl-CoA hydratase / 3-hydroxybutyryl-CoA epimerase / enoyl-CoA isomerase: fadB.
  2-Methylacetoacetyl-CoA => Propanoyl-CoA + Acetyl-CoA. Propanoyl-CoA + Acetyl-CoA <=> CoA + 2-Methylacetoacetyl-CoA (R00927, EC 2.3.1.16). Catalysed by acetyl-CoA acyltransferase: fadA (AB182_23950), fadI (AB182_06680).
  Acetyl-CoA <=> Acetoacetyl-CoA. 2 Acetyl-CoA <=> CoA + Acetoacetyl-CoA (R00238, EC 2.3.1.16, 2.3.1.9). Catalysed by acetyl-CoA C-acetyltransferase: AB182_12030, AB182_04190; acetyl-CoA acyltransferase: fadA, fadI.
  2-Methylprop-2-enoyl-CoA => (S)-3-Hydroxyisobutyryl-CoA. 2-Methylprop-2-enoyl-CoA + H2O <=> (S)-3-Hydroxyisobutyryl-CoA (R04224, EC 4.2.1.17). Catalysed by 3-hydroxyacyl-CoA dehydrogenase / enoyl-CoA hydratase / 3-hydroxybutyryl-CoA epimerase: fadJ; 3-hydroxyacyl-CoA dehydrogenase / enoyl-CoA hydratase / 3-hydroxybutyryl-CoA epimerase / enoyl-CoA isomerase: fadB.
  (S)-Methylmalonate semialdehyde => Methylmalonate. (S)-Methylmalonate semialdehyde + NAD+ + H2O <=> Methylmalonate + NADH + H+ (R03869, EC 1.2.1.3). Catalysed by aldehyde dehydrogenase (NAD+): AB182_11770.
  3-Methylcrotonyl-CoA <=> 3-Hydroxyisovaleryl-CoA. 3-Hydroxyisovaleryl-CoA <=> 3-Methylcrotonyl-CoA + H2O (R04137, EC 4.2.1.17). Catalysed by 3-hydroxyacyl-CoA dehydrogenase / enoyl-CoA hydratase / 3-hydroxybutyryl-CoA epimerase: fadJ; 3-hydroxyacyl-CoA dehydrogenase / enoyl-CoA hydratase / 3-hydroxybutyryl-CoA epimerase / enoyl-CoA isomerase: fadB.
  Acetoacetate <=> Acetoacetyl-CoA. Succinyl-CoA + Acetoacetate <=> Succinate + Acetoacetyl-CoA (R00410, EC 2.8.3.5). Catalysed by 3-oxoacid CoA-transferase subunit A: AB182_12040; 3-oxoacid CoA-transferase subunit B: AB182_12035.
  L-Valine <=> 3-Methyl-2-oxobutanoic acid. L-Valine + 2-Oxoglutarate <=> 3-Methyl-2-oxobutanoic acid + L-Glutamate (R01214, EC 2.6.1.42). Catalysed by branched-chain amino acid aminotransferase: AB182_24335.
  L-Isoleucine <=> (S)-3-Methyl-2-oxopentanoic acid. L-Isoleucine + 2-Oxoglutarate <=> (S)-3-Methyl-2-oxopentanoic acid + L-Glutamate (R02199, EC 2.6.1.42). Catalysed by branched-chain amino acid aminotransferase: AB182_24335.
